A KEGG organism pathway
Organism: Oceanicola sp. D3 (Prokaryotes > Bacteria > Alphaproteobacteria > Oceanicola)
Derived from the reference map by orthology, which does not show that the pathway is active here.
Only part of this genome's gene assignments is listed here.

Reactions
  sn-Glycerol 3-phosphate => 1-Acyl-sn-glycerol 3-phosphate. sn-Glycerol 3-phosphate + Acyl-CoA <=> 1-Acyl-sn-glycerol 3-phosphate + CoA (R00851, EC 2.3.1.15). Catalysed by glycerol-3-phosphate O-acyltransferase: FHY55_05950.
  1-Acyl-sn-glycerol 3-phosphate => Phosphatidate. Phosphatidate + CoA <=> 1-Acyl-sn-glycerol 3-phosphate + Acyl-CoA (R02241, EC 2.3.1.51). Catalysed by 1-acyl-sn-glycerol-3-phosphate acyltransferase: FHY55_18030.
  UDP-glucose => UDP-6-sulfoquinovose. UDP-glucose + Sulfite <=> UDP-6-sulfoquinovose + H2O (R05775, EC 3.13.1.1). Catalysed by UDP-sulfoquinovose synthase: FHY55_01930.
  Glycerol => sn-Glycerol 3-phosphate. ATP + Glycerol <=> ADP + sn-Glycerol 3-phosphate (R00847, EC 2.7.1.30). Catalysed by glycerol kinase: FHY55_08845, glpK (FHY55_12395).
  Acyl phosphate + sn-Glycerol 3-phosphate => 1-Acyl-sn-glycerol 3-phosphate. Acyl phosphate + sn-Glycerol 3-phosphate <=> 1-Acyl-sn-glycerol 3-phosphate + Orthophosphate (R12241, EC 2.3.1.275). Catalysed by acyl phosphate:glycerol-3-phosphate acyltransferase: plsY (FHY55_00575).
  1,2-Diacyl-sn-glycerol => Phosphatidate. ATP + 1,2-Diacyl-sn-glycerol <=> ADP + Phosphatidate (R02240, EC 2.7.1.107). Catalysed by diacylglycerol kinase (ATP): FHY55_18820.
  D-Glyceraldehyde <=> D-Glycerate. D-Glyceraldehyde + NAD+ + H2O <=> D-Glycerate + NADH + H+ (R01752, EC 1.2.1.3). Catalysed by aldehyde dehydrogenase (NAD+): FHY55_06050, FHY55_16375.
  D-Glycerate => 2-Phospho-D-glycerate. D-Glycerate + ATP <=> 2-Phospho-D-glycerate + ADP (R08572, EC 2.7.1.165). Catalysed by glycerate 2-kinase: FHY55_14210, FHY55_16030.
  Acyl-[acyl-carrier protein] => Acyl phosphate. Acyl-[acyl-carrier protein] + Orthophosphate <=> Acyl phosphate + Acyl-carrier protein (R12240, EC 2.3.1.274). Catalysed by phosphate acyltransferase: plsX (FHY55_10040).

Name of this pathway: Glycerolipid metabolism - Oceanicola sp. D3
KEGG pathway ocd00561
Class: Metabolism > Lipid metabolism
